A KEGG organism pathway
Organism: Rhipicephalus microplus (southern cattle tick) (Eukaryotes > Animals > other Arthropods > Chelicerates)
Projected from a reference pathway through KEGG orthologs, so not all of it need apply to this organism.

Reactions
- (1R,2S)-Naphthalene 1,2-oxide => (1R)-Hydroxy-(2R)-glutathionyl-1,2-dihydronaphthalene. (1R,2S)-Naphthalene 1,2-oxide + Glutathione <=> (1R)-Hydroxy-(2R)-glutathionyl-1,2-dihydronaphthalene (R07002, EC 2.5.1.18). Catalysed by glutathione S-transferase: 119170576, 119170584, 119170592, 119172235, 119184725, 119184726, 119184727, 119184728, 119159927, 119159928, 119159930, 119160026, 119160027, 119161073, 119161676, 119173715, 119173823, 119173832, 119173853, 119173864, 119173874, 119186073, 119174551, 119175584, 119165642, 119177483, 119168937, 119182745; prostaglandin-H2 D-isomerase / glutathione transferase: 119171407; glutathione S-transferase kappa 1: 119180343.
- (1S,2R)-Naphthalene 1,2-oxide => (1R)-Glutathionyl-(2R)-hydroxy-1,2-dihydronaphthalene. (1S,2R)-Naphthalene 1,2-oxide + Glutathione <=> (1R)-Glutathionyl-(2R)-hydroxy-1,2-dihydronaphthalene (R07003, EC 2.5.1.18). Catalysed by glutathione S-transferase: 119170576, 119170584, 119170592, 119172235, 119184725, 119184726, 119184727, 119184728, 119159927, 119159928, 119159930, 119160026, 119160027, 119161073, 119161676, 119173715, 119173823, 119173832, 119173853, 119173864, 119173874, 119186073, 119174551, 119175584, 119165642, 119177483, 119168937, 119182745; prostaglandin-H2 D-isomerase / glutathione transferase: 119171407; glutathione S-transferase kappa 1: 119180343.
- (1S,2R)-Naphthalene 1,2-oxide => (1S)-Hydroxy-(2S)-glutathionyl-1,2-dihydronaphthalene. (1S,2R)-Naphthalene 1,2-oxide + Glutathione <=> (1S)-Hydroxy-(2S)-glutathionyl-1,2-dihydronaphthalene (R07004, EC 2.5.1.18). Catalysed by glutathione S-transferase: 119170576, 119170584, 119170592, 119172235, 119184725, 119184726, 119184727, 119184728, 119159927, 119159928, 119159930, 119160026, 119160027, 119161073, 119161676, 119173715, 119173823, 119173832, 119173853, 119173864, 119173874, 119186073, 119174551, 119175584, 119165642, 119177483, 119168937, 119182745; prostaglandin-H2 D-isomerase / glutathione transferase: 119171407; glutathione S-transferase kappa 1: 119180343.
- 1-Nitronaphthalene-7,8-oxide => 1-Nitro-7-hydroxy-8-glutathionyl-7,8-dihydronaphthalene. 1-Nitronaphthalene-7,8-oxide + Glutathione <=> 1-Nitro-7-hydroxy-8-glutathionyl-7,8-dihydronaphthalene (R07023, EC 2.5.1.18). Catalysed by glutathione S-transferase: 119170576, 119170584, 119170592, 119172235, 119184725, 119184726, 119184727, 119184728, 119159927, 119159928, 119159930, 119160026, 119160027, 119161073, 119161676, 119173715, 119173823, 119173832, 119173853, 119173864, 119173874, 119186073, 119174551, 119175584, 119165642, 119177483, 119168937, 119182745; prostaglandin-H2 D-isomerase / glutathione transferase: 119171407; glutathione S-transferase kappa 1: 119180343.
- 1-Nitronaphthalene-7,8-oxide => 1-Nitro-7-glutathionyl-8-hydroxy-7,8-dihydronaphthalene. 1-Nitronaphthalene-7,8-oxide + Glutathione <=> 1-Nitro-7-glutathionyl-8-hydroxy-7,8-dihydronaphthalene (R07024, EC 2.5.1.18). Catalysed by glutathione S-transferase: 119170576, 119170584, 119170592, 119172235, 119184725, 119184726, 119184727, 119184728, 119159927, 119159928, 119159930, 119160026, 119160027, 119161073, 119161676, 119173715, 119173823, 119173832, 119173853, 119173864, 119173874, 119186073, 119174551, 119175584, 119165642, 119177483, 119168937, 119182745; prostaglandin-H2 D-isomerase / glutathione transferase: 119171407; glutathione S-transferase kappa 1: 119180343.
- 1-Nitronaphthalene-5,6-oxide => 1-Nitro-5-hydroxy-6-glutathionyl-5,6-dihydronaphthalene. 1-Nitronaphthalene-5,6-oxide + Glutathione <=> 1-Nitro-5-hydroxy-6-glutathionyl-5,6-dihydronaphthalene (R07025, EC 2.5.1.18). Catalysed by glutathione S-transferase: 119170576, 119170584, 119170592, 119172235, 119184725, 119184726, 119184727, 119184728, 119159927, 119159928, 119159930, 119160026, 119160027, 119161073, 119161676, 119173715, 119173823, 119173832, 119173853, 119173864, 119173874, 119186073, 119174551, 119175584, 119165642, 119177483, 119168937, 119182745; prostaglandin-H2 D-isomerase / glutathione transferase: 119171407; glutathione S-transferase kappa 1: 119180343.
- 1-Nitronaphthalene-5,6-oxide => 1-Nitro-5-glutathionyl-6-hydroxy-5,6-dihydronaphthalene. 1-Nitronaphthalene-5,6-oxide + Glutathione <=> 1-Nitro-5-glutathionyl-6-hydroxy-5,6-dihydronaphthalene (R07026, EC 2.5.1.18). Catalysed by glutathione S-transferase: 119170576, 119170584, 119170592, 119172235, 119184725, 119184726, 119184727, 119184728, 119159927, 119159928, 119159930, 119160026, 119160027, 119161073, 119161676, 119173715, 119173823, 119173832, 119173853, 119173864, 119173874, 119186073, 119174551, 119175584, 119165642, 119177483, 119168937, 119182745; prostaglandin-H2 D-isomerase / glutathione transferase: 119171407; glutathione S-transferase kappa 1: 119180343.
- Bromobenzene-3,4-oxide => 3,4-Dihydro-3-hydroxy-4-S-glutathionyl bromobenzene. Bromobenzene-3,4-oxide + Glutathione <=> 3,4-Dihydro-3-hydroxy-4-S-glutathionyl bromobenzene (R07069, EC 2.5.1.18). Catalysed by glutathione S-transferase: 119170576, 119170584, 119170592, 119172235, 119184725, 119184726, 119184727, 119184728, 119159927, 119159928, 119159930, 119160026, 119160027, 119161073, 119161676, 119173715, 119173823, 119173832, 119173853, 119173864, 119173874, 119186073, 119174551, 119175584, 119165642, 119177483, 119168937, 119182745; prostaglandin-H2 D-isomerase / glutathione transferase: 119171407; glutathione S-transferase kappa 1: 119180343.
- Bromobenzene-2,3-oxide => 2,3-Dihydro-2-S-glutathionyl-3-hydroxy bromobenzene. Bromobenzene-2,3-oxide + Glutathione <=> 2,3-Dihydro-2-S-glutathionyl-3-hydroxy bromobenzene (R07070, EC 2.5.1.18). Catalysed by glutathione S-transferase: 119170576, 119170584, 119170592, 119172235, 119184725, 119184726, 119184727, 119184728, 119159927, 119159928, 119159930, 119160026, 119160027, 119161073, 119161676, 119173715, 119173823, 119173832, 119173853, 119173864, 119173874, 119186073, 119174551, 119175584, 119165642, 119177483, 119168937, 119182745; prostaglandin-H2 D-isomerase / glutathione transferase: 119171407; glutathione S-transferase kappa 1: 119180343.
- Benzo[a]pyrene-7,8-dihydrodiol => 7,8-Dihydro-7-hydroxy-8-S-glutathionyl-benzo[a]pyrene. Benzo[a]pyrene-7,8-dihydrodiol + Glutathione <=> 7,8-Dihydro-7-hydroxy-8-S-glutathionyl-benzo[a]pyrene + H2O (R07084, EC 2.5.1.18). Catalysed by glutathione S-transferase: 119170576, 119170584, 119170592, 119172235, 119184725, 119184726, 119184727, 119184728, 119159927, 119159928, 119159930, 119160026, 119160027, 119161073, 119161676, 119173715, 119173823, 119173832, 119173853, 119173864, 119173874, 119186073, 119174551, 119175584, 119165642, 119177483, 119168937, 119182745; prostaglandin-H2 D-isomerase / glutathione transferase: 119171407; glutathione S-transferase kappa 1: 119180343.
- Benzo[a]pyrene-4,5-oxide => 4,5-Dihydro-4-hydroxy-5-S-glutathionyl-benzo[a]pyrene. Benzo[a]pyrene-4,5-oxide + Glutathione <=> 4,5-Dihydro-4-hydroxy-5-S-glutathionyl-benzo[a]pyrene (R07083, EC 2.5.1.18). Catalysed by glutathione S-transferase: 119170576, 119170584, 119170592, 119172235, 119184725, 119184726, 119184727, 119184728, 119159927, 119159928, 119159930, 119160026, 119160027, 119161073, 119161676, 119173715, 119173823, 119173832, 119173853, 119173864, 119173874, 119186073, 119174551, 119175584, 119165642, 119177483, 119168937, 119182745; prostaglandin-H2 D-isomerase / glutathione transferase: 119171407; glutathione S-transferase kappa 1: 119180343.
- 2,2-Dichloroacetaldehyde => S-(2,2-Dichloro-1-hydroxy)ethyl glutathione. 2,2-Dichloroacetaldehyde + Glutathione <=> S-(2,2-Dichloro-1-hydroxy)ethyl glutathione (R07091, EC 2.5.1.18). Catalysed by glutathione S-transferase: 119170576, 119170584, 119170592, 119172235, 119184725, 119184726, 119184727, 119184728, 119159927, 119159928, 119159930, 119160026, 119160027, 119161073, 119161676, 119173715, 119173823, 119173832, 119173853, 119173864, 119173874, 119186073, 119174551, 119175584, 119165642, 119177483, 119168937, 119182745; prostaglandin-H2 D-isomerase / glutathione transferase: 119171407; glutathione S-transferase kappa 1: 119180343.
- 1,1-Dichloroethylene epoxide => 2-(S-Glutathionyl)acetyl chloride. 1,1-Dichloroethylene epoxide + Glutathione <=> 2-(S-Glutathionyl)acetyl chloride + Hydrochloric acid (R07092, EC 2.5.1.18). Catalysed by glutathione S-transferase: 119170576, 119170584, 119170592, 119172235, 119184725, 119184726, 119184727, 119184728, 119159927, 119159928, 119159930, 119160026, 119160027, 119161073, 119161676, 119173715, 119173823, 119173832, 119173853, 119173864, 119173874, 119186073, 119174551, 119175584, 119165642, 119177483, 119168937, 119182745; prostaglandin-H2 D-isomerase / glutathione transferase: 119171407; glutathione S-transferase kappa 1: 119180343.
- 2-(S-Glutathionyl)acetyl chloride => 2-(S-Glutathionyl)acetyl glutathione. 2-(S-Glutathionyl)acetyl chloride + Glutathione <=> 2-(S-Glutathionyl)acetyl glutathione + Hydrochloric acid (R07094, EC 2.5.1.18). Catalysed by glutathione S-transferase: 119170576, 119170584, 119170592, 119172235, 119184725, 119184726, 119184727, 119184728, 119159927, 119159928, 119159930, 119160026, 119160027, 119161073, 119161676, 119173715, 119173823, 119173832, 119173853, 119173864, 119173874, 119186073, 119174551, 119175584, 119165642, 119177483, 119168937, 119182745; prostaglandin-H2 D-isomerase / glutathione transferase: 119171407; glutathione S-transferase kappa 1: 119180343.
- Chloroacetyl chloride => S-(2-Chloroacetyl)glutathione. Chloroacetyl chloride + Glutathione <=> S-(2-Chloroacetyl)glutathione + Hydrochloric acid (R07093, EC 2.5.1.18). Catalysed by glutathione S-transferase: 119170576, 119170584, 119170592, 119172235, 119184725, 119184726, 119184727, 119184728, 119159927, 119159928, 119159930, 119160026, 119160027, 119161073, 119161676, 119173715, 119173823, 119173832, 119173853, 119173864, 119173874, 119186073, 119174551, 119175584, 119165642, 119177483, 119168937, 119182745; prostaglandin-H2 D-isomerase / glutathione transferase: 119171407; glutathione S-transferase kappa 1: 119180343.
- Chloral hydrate => Trichloroacetate. Chloral hydrate + NAD+ <=> Trichloroacetate + NADH + H+ (R07104, EC 1.2.1.5). Catalysed by aldehyde dehydrogenase (NAD(P)+): Aldh-III (119180935).
- Chloral hydrate => Trichloroethanol. Chloral hydrate + NADH + H+ <=> Trichloroethanol + NAD+ + H2O (R07105, EC 1.1.1.1). Catalysed by S-(hydroxymethyl)glutathione dehydrogenase / alcohol dehydrogenase: Fdh (119161286), 119162091.
- Trichloroethene => S-(1,2-Dichlorovinyl)glutathione. Trichloroethene + Glutathione <=> S-(1,2-Dichlorovinyl)glutathione + Hydrochloric acid (R07100, EC 2.5.1.18). Catalysed by glutathione S-transferase: 119170576, 119170584, 119170592, 119172235, 119184725, 119184726, 119184727, 119184728, 119159927, 119159928, 119159930, 119160026, 119160027, 119161073, 119161676, 119173715, 119173823, 119173832, 119173853, 119173864, 119173874, 119186073, 119174551, 119175584, 119165642, 119177483, 119168937, 119182745; prostaglandin-H2 D-isomerase / glutathione transferase: 119171407; glutathione S-transferase kappa 1: 119180343.
- 2-Bromoacetaldehyde => S-(Formylmethyl)glutathione. 2-Bromoacetaldehyde + Glutathione <=> S-(Formylmethyl)glutathione + Hydrobromic acid (R07116, EC 2.5.1.18). Catalysed by glutathione S-transferase: 119170576, 119170584, 119170592, 119172235, 119184725, 119184726, 119184727, 119184728, 119159927, 119159928, 119159930, 119160026, 119160027, 119161073, 119161676, 119173715, 119173823, 119173832, 119173853, 119173864, 119173874, 119186073, 119174551, 119175584, 119165642, 119177483, 119168937, 119182745; prostaglandin-H2 D-isomerase / glutathione transferase: 119171407; glutathione S-transferase kappa 1: 119180343.
- 1,2-Dibromoethane => Glutathione episulfonium ion. 1,2-Dibromoethane + Glutathione + H+ <=> Glutathione episulfonium ion + 2 Hydrobromic acid (R07113, EC 2.5.1.18). Catalysed by glutathione S-transferase: 119170576, 119170584, 119170592, 119172235, 119184725, 119184726, 119184727, 119184728, 119159927, 119159928, 119159930, 119160026, 119160027, 119161073, 119161676, 119173715, 119173823, 119173832, 119173853, 119173864, 119173874, 119186073, 119174551, 119175584, 119165642, 119177483, 119168937, 119182745; prostaglandin-H2 D-isomerase / glutathione transferase: 119171407; glutathione S-transferase kappa 1: 119180343.
- Aflatoxin B1-exo-8,9-epoxide => Aflatoxin B1exo-8,9-epoxide-GSH. Aflatoxin B1-exo-8,9-epoxide + Glutathione <=> Aflatoxin B1exo-8,9-epoxide-GSH (R09409, EC 2.5.1.18). Catalysed by glutathione S-transferase: 119170576, 119170584, 119170592, 119172235, 119184725, 119184726, 119184727, 119184728, 119159927, 119159928, 119159930, 119160026, 119160027, 119161073, 119161676, 119173715, 119173823, 119173832, 119173853, 119173864, 119173874, 119186073, 119174551, 119175584, 119165642, 119177483, 119168937, 119182745; prostaglandin-H2 D-isomerase / glutathione transferase: 119171407; glutathione S-transferase kappa 1: 119180343.
- 4-(N-Nitrosomethylamino)-1-(3-pyridyl)-1-butanone => 4-(Methylnitrosamino)-1-(3-pyridyl)-1-butanol. 4-(N-Nitrosomethylamino)-1-(3-pyridyl)-1-butanone + NADPH + H+ <=> 4-(Methylnitrosamino)-1-(3-pyridyl)-1-butanol + NADP+ (R09420, EC 1.1.1.184). Catalysed by carbonyl reductase 1: 119159646, 119159647, 119166953.
- 7-Hydroxymethyl-12-methylbenz[a]anthracene => 7-Hydroxymethyl-12-methylbenz[a]anthracene sulfate. 7-Hydroxymethyl-12-methylbenz[a]anthracene + 3'-Phosphoadenylyl sulfate <=> 7-Hydroxymethyl-12-methylbenz[a]anthracene sulfate + Adenosine 3',5'-bisphosphate (R09444, EC 2.8.2.14). Catalysed by bile-salt sulfotransferase: 119185533.

This pathway is Metabolism of xenobiotics by cytochrome P450 - Rhipicephalus microplus (southern cattle tick).
KEGG pathway rmp00980
Class: Metabolism > Xenobiotics biodegradation and metabolism
